Viral life cycle - HIV-1 - Candidatus Lokiarchaeum sp. GC14_75
KEGG pathway loki03250
Organism: Candidatus Lokiarchaeum sp. GC14_75 (Prokaryotes > Archaea > Promethearchaeota > Lokiarchaeum)
Genes are placed on KEGG's reference pathway by orthology. The organism may not use every step.
Class: Genetic Information Processing > Information processing in viruses

[Genes]
  Lokiarch_16760: Vps20/32/60-like protein (ESCRT-III) [K12195]
  vat_4 (Lokiarch_37470): Vps4-like ATPase [K12196]
  spt4_1 (Lokiarch_06360): transcription elongation factor SPT4 [K15171]
  spt4_2 (Lokiarch_41990): transcription elongation factor SPT4 [K15171]
  spt5_1 (Lokiarch_30340): transcription elongation factor SPT5 [K15172]
